UMP biosynthesis via salvage pathway in Treponema berlinense

Class: Pyrimidine metabolism. Proteins placed by automatic annotation (unreviewed entries).

Sub-pathway: uracil from uridine (phosphorylase route)
Step 1 of 1: uridine phosphorylase (EC 2.4.2.3); pyrimidine-nucleoside phosphorylase (EC 2.4.2.2). Genes: SAMN02745152_01138 (A0A1T4N6Z2)
  uridine + phosphate = alpha-D-ribose 1-phosphate + uracil [RHEA:24388]
